Organism: Marchantia polymorpha
Source: MapMan bin assignment (PLAZA 5.0)

Genes assigned to this bin (1):
- Mapoly0004s0156

MapMan bin: Protein biosynthesis > ribosome biogenesis > small ribosomal subunit (SSU) > SSU proteome > component RPS28
Identifier: 17.1.3.1.30
Parent bin: Protein biosynthesis > ribosome biogenesis > small ribosomal subunit (SSU) > SSU proteome
